L-leucine biosynthesis in Kluyveromyces dobzhanskii CBS 2104

Class: Amino-acid biosynthesis. Proteins placed by automatic annotation (unreviewed entries).

Sub-pathway: L-leucine from 3-methyl-2-oxobutanoate
Step 2 of 4: 3-isopropylmalate dehydratase (EC 4.2.1.33). Genes: KLDO_g4340 (A0A0A8LCX8)
  (2R,3S)-3-isopropylmalate = (2S)-2-isopropylmalate [RHEA:32287]
Step 3 of 4: 3-isopropylmalate dehydrogenase (EC 1.1.1.85). Genes: KLDO_g1248 (A0A0A8L216)
  (2R,3S)-3-isopropylmalate + NAD(+) = 4-methyl-2-oxopentanoate + CO2 + NADH [RHEA:32271]
